Organism: Arcanobacterium buesumense. Proteins placed by automatic annotation (unreviewed entries).

Sub-pathway: dimethylallyl diphosphate from (2E)-4-hydroxy-3-methylbutenyl diphosphate
Step 1 of 1: 4-hydroxy-3-methylbut-2-enyl diphosphate reductase (EC 1.17.7.4). Genes: ispH (HC352_07645, A0A6H2ENS5)
  isopentenyl diphosphate + 2 oxidized [2Fe-2S]-[ferredoxin] + H2O = (2E)-4-hydroxy-3-methylbut-2-enyl diphosphate + 2 reduced [2Fe-2S]-[ferredoxin] + 2 H(+) [RHEA:24488]
  dimethylallyl diphosphate + 2 oxidized [2Fe-2S]-[ferredoxin] + H2O = (2E)-4-hydroxy-3-methylbut-2-enyl diphosphate + 2 reduced [2Fe-2S]-[ferredoxin] + 2 H(+) [RHEA:24825]

Pathway: dimethylallyl diphosphate biosynthesis (isoprenoid biosynthesis) in Arcanobacterium buesumense.
